Terpenoid backbone biosynthesis - Epidermidibacterium keratini
KEGG pathway eke00900
Organism: Epidermidibacterium keratini (Prokaryotes > Bacteria > Actinomycetota > Epidermidibacterium)
Projected from a reference pathway through KEGG orthologs, so not all of it need apply to this organism.
Class: Metabolism > Metabolism of terpenoids and polyketides

Terpenoids, also known as isoprenoids, are a large class of natural products consisting of isoprene (C5) units. There are two biosynthetic pathways, the mevalonate pathway and the non-mevalonate pathway or the MEP/DOXP pathway, for the terpenoid building blocks: isopentenyl diphosphate (IPP) and dimethylallyl diphosphate (DMAPP). The action of prenyltransferases then generates higher-order building blocks: geranyl diphosphate (GPP), farsenyl diphosphate (FPP), and geranylgeranyl diphosphate (GGPP), which are the precursors of monoterpenoids (C10), sesquiterpenoids (C15), and diterpenoids (C20), respectively. Condensation of these building blocks gives rise to the precursors of sterols (C30) and carotenoids (C40). The MEP/DOXP pathway is absent in higher animals and fungi, but in green plants the MEP/DOXP and mevalonate pathways co-exist in separate cellular compartments. The MEP/DOXP pathway, operating in the plastids, is responsible for the formation of essential oil monoterpenes and linalyl acetate, some sesquiterpenes, diterpenes, and carotenoids and phytol. The mevalonate pathway, operating in the cytosol, gives rise to triterpenes, sterols, and most sesquiterpenes.

## C5 isoprenoid biosynthesis, non-mevalonate pathway (module M00096, partly present)
Step 1: D-Glyceraldehyde 3-phosphate + Pyruvate <=> 1-Deoxy-D-xylulose 5-phosphate. Pyruvate + D-Glyceraldehyde 3-phosphate <=> 1-Deoxy-D-xylulose 5-phosphate + CO2 (R05636, EC 2.2.1.7). Catalysed by 1-deoxy-D-xylulose-5-phosphate synthase: dxs (EK0264_17915).
Step 2: 1-Deoxy-D-xylulose 5-phosphate => 2-C-Methyl-D-erythritol 4-phosphate. 2-C-Methyl-D-erythritol 4-phosphate + NADP+ <=> 1-Deoxy-D-xylulose 5-phosphate + NADPH + H+ (R05688, EC 1.1.1.267). Catalysed by 1-deoxy-D-xylulose-5-phosphate reductoisomerase: EK0264_17345.
Step 3: 2-C-Methyl-D-erythritol 4-phosphate => 4-(Cytidine 5'-diphospho)-2-C-methyl-D-erythritol. 2-C-Methyl-D-erythritol 4-phosphate + CTP <=> 4-(Cytidine 5'-diphospho)-2-C-methyl-D-erythritol + Diphosphate (R05633, EC 2.7.7.60). Catalysed by 2-C-methyl-D-erythritol 4-phosphate cytidylyltransferase: EK0264_12620.
Step 4: 4-(Cytidine 5'-diphospho)-2-C-methyl-D-erythritol => 2-Phospho-4-(cytidine 5'-diphospho)-2-C-methyl-D-erythritol. 4-(Cytidine 5'-diphospho)-2-C-methyl-D-erythritol + ATP <=> 2-Phospho-4-(cytidine 5'-diphospho)-2-C-methyl-D-erythritol + ADP (R05634, EC 2.7.1.148). Catalysed by 4-diphosphocytidyl-2-C-methyl-D-erythritol kinase: EK0264_13850.
Step 5: 2-Phospho-4-(cytidine 5'-diphospho)-2-C-methyl-D-erythritol => 2-C-Methyl-D-erythritol 2,4-cyclodiphosphate. 2-Phospho-4-(cytidine 5'-diphospho)-2-C-methyl-D-erythritol <=> 2-C-Methyl-D-erythritol 2,4-cyclodiphosphate + CMP (R05637, EC 4.6.1.12). Catalysed by 2-C-methyl-D-erythritol 2,4-cyclodiphosphate synthase: EK0264_12625.
Step 6: 2-C-Methyl-D-erythritol 2,4-cyclodiphosphate => 1-Hydroxy-2-methyl-2-butenyl 4-diphosphate. 2-C-Methyl-D-erythritol 2,4-cyclodiphosphate + 2 Reduced ferredoxin <=> 1-Hydroxy-2-methyl-2-butenyl 4-diphosphate + H2O + 2 Oxidized ferredoxin (R08689, EC 1.17.7.1). Catalysed by (E)-4-hydroxy-3-methylbut-2-enyl-diphosphate synthase: ispG (EK0264_17355). Alternatively: 1-Hydroxy-2-methyl-2-butenyl 4-diphosphate + H2O + Oxidized flavodoxin <=> 2-C-Methyl-D-erythritol 2,4-cyclodiphosphate + Reduced flavodoxin (R10859, EC 1.17.7.3). Catalysed by (E)-4-hydroxy-3-methylbut-2-enyl-diphosphate synthase: ispG.
Step 7: 1-Hydroxy-2-methyl-2-butenyl 4-diphosphate => Isopentenyl diphosphate. 1-Hydroxy-2-methyl-2-butenyl 4-diphosphate + 2 Reduced ferredoxin + 2 H+ <=> Isopentenyl diphosphate + 2 Oxidized ferredoxin + H2O (R05884, EC 1.17.7.4). Catalysed by 4-hydroxy-3-methylbut-2-en-1-yl diphosphate reductase: EK0264_04840.
Step 8: Isopentenyl diphosphate <=> Dimethylallyl diphosphate. Reaction R01123. No gene is listed for this step.

## C10-C20 isoprenoid biosynthesis, bacteria (module M00364, partly present)
Step 1: Dimethylallyl diphosphate + Isopentenyl diphosphate => Geranyl diphosphate. Dimethylallyl diphosphate + Isopentenyl diphosphate <=> Diphosphate + Geranyl diphosphate (R01658, EC 2.5.1.1). Catalysed by geranylgeranyl diphosphate synthase, type I: EK0264_01885.
Step 2: Geranyl diphosphate + Isopentenyl diphosphate => trans,trans-Farnesyl diphosphate. Geranyl diphosphate + Isopentenyl diphosphate <=> Diphosphate + trans,trans-Farnesyl diphosphate (R02003, EC 2.5.1.10). Catalysed by geranylgeranyl diphosphate synthase, type I: EK0264_01885.
Step 3: trans,trans-Farnesyl diphosphate + Isopentenyl diphosphate => Geranylgeranyl diphosphate. trans,trans-Farnesyl diphosphate + Isopentenyl diphosphate <=> Diphosphate + Geranylgeranyl diphosphate (R02061, EC 2.5.1.29). Catalysed by geranylgeranyl diphosphate synthase, type I: EK0264_01885.

## Further reactions
  Acetyl-CoA <=> Acetoacetyl-CoA. 2 Acetyl-CoA <=> CoA + Acetoacetyl-CoA (R00238, EC 2.3.1.9). Catalysed by acetyl-CoA C-acetyltransferase: EK0264_00885, EK0264_02170, EK0264_07670, EK0264_10340, EK0264_14050, EK0264_16525, EK0264_19130.
  Acetoacetyl-CoA + Acetyl-CoA => (S)-3-Hydroxy-3-methylglutaryl-CoA. (S)-3-Hydroxy-3-methylglutaryl-CoA + CoA <=> Acetyl-CoA + H2O + Acetoacetyl-CoA (R01978, EC 2.3.3.10). Catalysed by hydroxymethylglutaryl-CoA synthase: EK0264_10335.
  Geranyl diphosphate + Isopentenyl diphosphate => 2-cis,6-trans-Farnesyl diphosphate. Geranyl diphosphate + Isopentenyl diphosphate <=> 2-cis,6-trans-Farnesyl diphosphate + Diphosphate (R08528, EC 2.5.1.68). Catalysed by short-chain Z-isoprenyl diphosphate synthase: EK0264_14150.
  1-Hydroxy-2-methyl-2-butenyl 4-diphosphate => Dimethylallyl diphosphate. Dimethylallyl diphosphate + 2 Oxidized ferredoxin + H2O <=> 1-Hydroxy-2-methyl-2-butenyl 4-diphosphate + 2 Reduced ferredoxin + 2 H+ (R08210, EC 1.17.7.4). Catalysed by 4-hydroxy-3-methylbut-2-en-1-yl diphosphate reductase: EK0264_04840.
  trans,trans-Farnesyl diphosphate => di-trans,poly-cis-Undecaprenyl diphosphate. trans,trans-Farnesyl diphosphate + 8 Isopentenyl diphosphate <=> di-trans,poly-cis-Undecaprenyl diphosphate + 8 Diphosphate (R06447, EC 2.5.1.31). Catalysed by undecaprenyl diphosphate synthase: EK0264_02820.

## Compounds on the reference map, across all species
Pyruvate; Acetyl-CoA; D-Glyceraldehyde 3-phosphate; Isopentenyl diphosphate; Dimethylallyl diphosphate; Acetoacetyl-CoA; Geranyl diphosphate; Geranylgeranyl diphosphate; (S)-3-Hydroxy-3-methylglutaryl-CoA; (R)-Mevalonate; trans,trans-Farnesyl diphosphate; (R)-5-Phosphomevalonate; (2E,6E)-Farnesol; (R)-5-Diphosphomevalonate; all-trans-Hexaprenyl diphosphate; cis-1,4-Polyisoprene; 2-trans,6-trans-Farnesal; all-trans-Nonaprenyl diphosphate; all-trans-Octaprenyl diphosphate; all-trans-Heptaprenyl diphosphate; all-trans-Pentaprenyl diphosphate; Protein C-terminal S-farnesyl-L-cysteine; di-trans,poly-cis-Undecaprenyl diphosphate; Protein C-terminal S-farnesyl-L-cysteine methyl ester; Phytyl diphosphate; ditrans,polycis-Polyprenyl diphosphate; Polyprenol; 2-C-Methyl-D-erythritol 4-phosphate; 4-(Cytidine 5'-diphospho)-2-C-methyl-D-erythritol; 2-Phospho-4-(cytidine 5'-diphospho)-2-C-methyl-D-erythritol; 1-Deoxy-D-xylulose 5-phosphate; 2-C-Methyl-D-erythritol 2,4-cyclodiphosphate; 1-Hydroxy-2-methyl-2-butenyl 4-diphosphate; Isoprene; 2-cis,6-trans-Farnesyl diphosphate; all-trans-Decaprenyl diphosphate; trans,octacis-Decaprenyl diphosphate; Farnesylcysteine; 2-cis,6-cis-Farnesyl diphosphate; tritrans,heptacis-Undecaprenyl diphosphate; trans,polycis-Polyprenyl diphosphate; S-Farnesyl protein; trans,trans-Farnesyl phosphate; Isopentenyl phosphate; (R)-Mevalonate 3-phosphate; (R)-Mevalonate 3,5-bisphosphate; trans-Anhydromevalonate 5-phosphate

## Related pathways
  Glycolysis / Gluconeogenesis; Ubiquinone and other terpenoid-quinone biosynthesis; Cysteine and methionine metabolism; Carotenoid biosynthesis
